A KEGG organism pathway
Organism: Pseudomonas luteola (Prokaryotes > Bacteria > other Gammaproteobacteria > Pseudomonas)
Genes are placed on KEGG's reference pathway by orthology. The organism may not use every step.

Genes
* FOB45_17465: 30S ribosomal protein S1 [K02945]
* rpsB (FOB45_20105): 30S ribosomal protein S2 [K02967]
* rpsC (FOB45_23205): 30S ribosomal protein S3 [K02982]
* rpsD (FOB45_23115): 30S ribosomal protein S4 [K02986]
* FOB45_23150: 30S ribosomal protein S5 [K02988]
* rpsF (FOB45_22330): 30S ribosomal protein S6 [K02990]
* rpsG (FOB45_23255): 30S ribosomal protein S7 [K02992]
* rpsH (FOB45_23165): 30S ribosomal protein S8 [K02994]
* rpsI (FOB45_20440): 30S ribosomal protein S9 [K02996]
* rpsJ (FOB45_23240): 30S ribosomal protein S10 [K02946]
* rpsK (FOB45_23120): 30S ribosomal protein S11 [K02948]
* rpsL (FOB45_23260): 30S ribosomal protein S12 [K02950]
* rpsM (FOB45_23125): 30S ribosomal protein S13 [K02952]
* rpsN (FOB45_23170): 30S ribosomal protein S14 [K02954]
* rpsO (FOB45_22935): 30S ribosomal protein S15 [K02956]
* rpsP (FOB45_19065): 30S ribosomal protein S16 [K02959]
* rpsQ (FOB45_23190): 30S ribosomal protein S17 [K02961]
* rpsR (FOB45_22325): 30S ribosomal protein S18 [K02963]
* rpsS (FOB45_23215): 30S ribosomal protein S19 [K02965]
* rpsT (FOB45_21105): 30S ribosomal protein S20 [K02968]
* rpsU (FOB45_27100): 30S ribosomal protein S21 [K02970]
* rplA (FOB45_23285): 50S ribosomal protein L1 [K02863]
* rplB (FOB45_23220): 50S ribosomal protein L2 [K02886]
* rplC (FOB45_23235): 50S ribosomal protein L3 [K02906]
* rplD (FOB45_23230): 50S ribosomal protein L4 [K02926]
* rplE (FOB45_23175): 50S ribosomal protein L5 [K02931]
* rplF (FOB45_23160): 50S ribosomal protein L6 [K02933]
* rplL (FOB45_23275): 50S ribosomal protein L7/L12 [K02935]
* rplI (FOB45_22315): 50S ribosomal protein L9 [K02939]
* rplJ (FOB45_23280): 50S ribosomal protein L10 [K02864]
* rplK (FOB45_23290): 50S ribosomal protein L11 [K02867]
* rplM (FOB45_20445): 50S ribosomal protein L13 [K02871]
* rplN (FOB45_23185): 50S ribosomal protein L14 [K02874]
* rplO (FOB45_23140): 50S ribosomal protein L15 [K02876]
* rplP (FOB45_23200): 50S ribosomal protein L16 [K02878]
* rplQ (FOB45_23105): 50S ribosomal protein L17 [K02879]
* FOB45_23155: 50S ribosomal protein L18 [K02881]
* FOB45_19050: 50S ribosomal protein L19 [K02884]
* rplT (FOB45_14175): 50S ribosomal protein L20 [K02887]
* rplU (FOB45_21125): 50S ribosomal protein L21 [K02888]
* FOB45_23210: 50S ribosomal protein L22 [K02890]
* FOB45_23225: 50S ribosomal protein L23 [K02892]
* rplX (FOB45_23180): 50S ribosomal protein L24 [K02895]
* FOB45_08865: 50S ribosomal protein L25/general stress protein Ctc [K02897]
* FOB45_21120: 50S ribosomal protein L27 [K02899]
* rpmB (FOB45_24685): 50S ribosomal protein L28 [K02902]
* rpmC (FOB45_23195): 50S ribosomal protein L29 [K02904]
* rpmD (FOB45_23145): 50S ribosomal protein L30 [K02907]
* rpmE (FOB45_21855): 50S ribosomal protein L31 [K02909]
* FOB45_11520: type B 50S ribosomal protein L31 [K02909]
* rpmF (FOB45_18350): 50S ribosomal protein L32 [K02911]
* rpmG (FOB45_24680): 50S ribosomal protein L33 [K02913]
* FOB45_25270: 50S ribosomal protein L34 [K02914]
* rpmI (FOB45_14170): 50S ribosomal protein L35 [K02916]
* rpmJ (FOB45_23130): 50S ribosomal protein L36 [K02919]
* FOB45_06275: 16S ribosomal RNA [K01977]
* FOB45_07275: 16S ribosomal RNA [K01977]
* FOB45_09470: 16S ribosomal RNA [K01977]
* FOB45_14565: 16S ribosomal RNA [K01977]
* FOB45_18790: 16S ribosomal RNA [K01977]
* FOB45_22740: 16S ribosomal RNA [K01977]
* FOB45_25875: 16S ribosomal RNA [K01977]
* FOB45_25890: 23S ribosomal RNA [K01980]
* FOB45_06290: 23S ribosomal RNA [K01980]
* FOB45_07290: 23S ribosomal RNA [K01980]
* FOB45_09485: 23S ribosomal RNA [K01980]
* FOB45_14580: 23S ribosomal RNA [K01980]
* FOB45_18775: 23S ribosomal RNA [K01980]
* FOB45_22725: 23S ribosomal RNA [K01980]
* rrf (FOB45_14585): 5S ribosomal RNA [K01985]
* rrf (FOB45_25895): 5S ribosomal RNA [K01985]
* rrf (FOB45_06295): 5S ribosomal RNA [K01985]
* rrf (FOB45_07295): 5S ribosomal RNA [K01985]
* rrf (FOB45_09490): 5S ribosomal RNA [K01985]
* rrf (FOB45_18770): 5S ribosomal RNA [K01985]
* rrf (FOB45_22720): 5S ribosomal RNA [K01985]

Name of this pathway: Ribosome - Pseudomonas luteola
KEGG pathway plul03010
Class: Genetic Information Processing > Translation
